Organism: Olea europaea
Source: MapMan bin assignment (PLAZA 5.0)

Genes assigned to this bin (1):
- Oeu038553.1

MapMan bin: Cytoskeleton organisation > plastid movement > actin filament-bundling factor (THRUMIN)
Identifier: 20.5.3
Parent bin: Cytoskeleton organisation > plastid movement
